Endothelin pathways
Organism: Pan troglodytes. WikiPathways WP2197.
This pathway was inferred from Homo sapiens pathway WP2197.gpml (WP2197_r140176) with a 81.0% conversion rate.
Classified as: G protein mediated signaling pathway via Galphaq family; benign essential hypertension; smooth muscle cell; G protein mediated signaling pathway via Galphai family; hypertension; G protein mediated signaling pathway via Galphas family; calcium/calmodulin dependent signaling pathway; Ras superfamily mediated signaling pathway; blood vessel endothelial cell; endothelin signaling pathway

Endothelin-1 is a bicyclic 21 amino acid peptide, produced primarily in the endothelium. It is a potent stimulus of long-lasting and persistent vasoconstriction. It also has a role as a stimulus of inflammation, oxidative stress and cellular proliferation.

Proteins on this pathway have targeted assays available via the CPTAC Assay Portal

How the pathway is wired:
- Arachidonic acid is converted to PGI2 (catalysed by MT-CO2 (COX2))
- PGI2 is converted to PGI2
- PGI2 stimulates PTGIR [nucleus]
- Ca²⁺ [endoplasmic reticulum] leads to Ca²⁺ channel [endoplasmic reticulum]
- Ca²⁺ [endoplasmic reticulum] leads to IP3R [endoplasmic reticulum]
- Ca²⁺ channel [endoplasmic reticulum] leads to Ca²⁺
- Ca²⁺ stimulates MT-CO2 (COX2)
- Ca²⁺ stimulates NOS3
- Ca²⁺ stimulates EDHF
- K⁺ channel [nucleus] is converted to K⁺ [nucleus]
- K⁺ [nucleus] inhibits Ca²⁺ channel [nucleus]
- Ca²⁺ channel [nucleus] leads to Ca²⁺ [endoplasmic reticulum]
- Ca²⁺ [endoplasmic reticulum] leads to PMCA [nucleus]
- Ca²⁺ [endoplasmic reticulum] leads to ATP2A2 [endoplasmic reticulum]
- PMCA [nucleus] leads to Ca²⁺ [nucleus]
- ATP2A2 [endoplasmic reticulum] leads to Ca²⁺ [endoplasmic reticulum]
- IP3R [endoplasmic reticulum] binds Ca²⁺ [endoplasmic reticulum]
- IP3R [endoplasmic reticulum] leads to Ca²⁺
- Ca²⁺ is converted to Ca²⁺ channel
- Ca²⁺ channel is converted to Ca²⁺
- L-Arginine cleaves NO (catalysed by NOS3; this step cleaves Citrulline)
- NO leads to NO
- NO leads to NO [nucleus]
- NO [nucleus] leads to NO [nucleus]
- NO [nucleus] stimulates sGC [nucleus]
- GNG13 stimulates PLCB1
- PLCB1 catalyses PIP2
- PIP2 cleaves IP3
- PIP2 cleaves DAG
- IP3 binds IP3R [endoplasmic reticulum]
- DAG stimulates PRKCA
- PRKCA stimulates Ca²⁺ channel
- K⁺ is converted to K⁺ channel [nucleus]
- GNA15 [nucleus] stimulates PLCB1 [nucleus]
- PIP2 [nucleus] cleaves DAG [nucleus]
- PIP2 [nucleus] cleaves IP3 [nucleus] (catalysed by PLCB1 [nucleus])
- DAG [nucleus] stimulates PRKCA [nucleus]
- PRKCA [nucleus] stimulates RAF1 [nucleus]
- PRKCA [nucleus] inhibits CNN1 [nucleus] (Inhibition by phosphorylation)
- RAF1 [nucleus] stimulates MAP2K1 [nucleus]
- MAP2K1 [nucleus] stimulates MAPK1 [nucleus]
- MAPK1 [nucleus] inhibits CAD [nucleus] (Inhibition by phosphorylation)
- IP3 [nucleus] binds IP3R [endoplasmic reticulum]
- (GNAS, GNB5, GNG13) stimulates ADCY10 [nucleus]
- ATP [nucleus] is converted to cAMP [nucleus] (catalysed by ADCY10 [nucleus])
- cAMP [nucleus] stimulates RIIAD1 [nucleus]
- RIIAD1 [nucleus] inhibits MYLK [nucleus] (inhibition by phosphorylation and thereby preventing association with CaM)
- MYLK [nucleus] stimulates MYL1 [nucleus] (stimulation by phosphorylation)
- CALM1 (CALM3) [nucleus] stimulates MYLK [nucleus] (also taking part, side not shown in the drawing: Ca²⁺ [endoplasmic reticulum])
- GTP [nucleus] is converted to cGMP [nucleus] (catalysed by sGC [nucleus])
- cGMP [nucleus] stimulates PMCA [nucleus]
- cGMP [nucleus] stimulates ATP2A2 [endoplasmic reticulum]
- cGMP [nucleus] inhibits Ca²⁺ channel [nucleus]
- (GNAI1, GNB5, GNG13) inhibits ADCY10 [nucleus]
- GNAS [nucleus] stimulates ADCY10 [nucleus]
- Ca²⁺ is converted to Ca²⁺ channel [nucleus]
- CALCA stimulates CALCRL [nucleus]
- K⁺ leads to K⁺ (this step stimulates vesicle; dashed line)
- K⁺ leads to K⁺ (dashed line)
- NPY stimulates NPY1R [nucleus]
- Pre-pro ET1 RNA [nucleus] leads to Pre-pro ET1
- Pre-pro ET1 cleaves Big ET1 (catalysed by Furin-like protease)
- Big ET1 cleaves EDN1 (catalysed by ECE1)
- EDN1 leads to EDN1
- EDN1 stimulates EDNRB
- EDN1 stimulates EDNRB [nucleus]
- EDN1 stimulates EDNRA [nucleus]

Also drawn, without a connecting line: ADRA1A [nucleus]; ADRB1 [nucleus]; RAMP1 [nucleus]; K⁺; CALCA [vesicle]; NPY [vesicle]

Members (32): RAMP1, NPY1R, CALCA, ATP2A2, RIIAD1, ADCY10, COX2, ADRA1A, NPY, CALCRL, PTGIR, NOS3, EDN1, ECE1, CNN1, PRKCA, GNA15, MYL1, MAP2K1, EDNRA, MYLK, MAPK1, EDNRB, RAF1, PLCB1, CAD, CALM3, GNB5, GNG13, GNAS, ADRB1, GNAI1

Compounds: GTP (HMDB0001440), L-Arginine (HMDB0000517), K⁺ (HMDB0000586), cGMP (HMDB0001314), NO (HMDB0003378), ATP (HMDB0001532), cAMP (HMDB0000058), Citrulline (HMDB0000904), Arachidonic acid (HMDB0001043), PGI2 (Wikidata Q412050), IP3 (HMDB0001059), DAG (HMDB0007008), Ca²⁺ (HMDB0000464), PIP2 (HMDB0010032)

Diagram labels: Endothelial cell; Cellular growth and survival; Vasocontriction; Smooth muscle cell; Sensory motor nerve; Sympathic nerve
Notes on components:
- ADCY10: adenylate cyclase
- PTGIR: Prostaglandin I2 Receptor
- CNN1: Calponin; tonically inhibits the ATPase activity of myosin in smooth muscle
- MYL1: myosine light chain
- CAD: Calmodulin binding protein; tonically inhibits the ATPase activity of myosin in smoothe muscle; mediating factor for Ca²⁺ dependent inhibition of smooth muscle contraction